MapMan bin: DNA damage response > homologous recombination repair (HR) > Smc5-Smc6 complex
Species: Vanilla planifolia
Database: MapMan bin assignment (PLAZA 5.0)
Identifier: 14.3.6
Parent bin: DNA damage response > homologous recombination repair (HR)
Child terms with annotated genes: DNA damage response > homologous recombination repair (HR) > Smc5-Smc6 complex > NSE2-SMC5-SMC6 subcomplex (6); DNA damage response > homologous recombination repair (HR) > Smc5-Smc6 complex > NSE1-NSE3-NSE4 subcomplex (3); DNA damage response > homologous recombination repair (HR) > Smc5-Smc6 complex > NSE5-NSE6 subcomplex (3)

DNA damage response > homologous recombination repair (HR) > Smc5-Smc6 complex > NSE2-SMC5-SMC6 subcomplex (6):
HPP92_016894, HPP92_024567, HPP92_022323, HPP92_022331, HPP92_027283, HPP92_016892

DNA damage response > homologous recombination repair (HR) > Smc5-Smc6 complex > NSE1-NSE3-NSE4 subcomplex (3):
- HPP92_002325
- HPP92_015756
- HPP92_018982

DNA damage response > homologous recombination repair (HR) > Smc5-Smc6 complex > NSE5-NSE6 subcomplex (3):
- HPP92_003900
- HPP92_003901
- HPP92_020176
